Ligand: TGFB2
Organism: Macaca mulatta

Receptors in cell-cell communication lists:
1. ACVR1: listed by ConnectomeDB2025; inferred from the human pair; PMID 21102460
2. TGFBR2: listed by ConnectomeDB2025; inferred from the human pair; PMID 11157754
3. TGFBR3: listed by ConnectomeDB2025; inferred from the human pair; PMID 19842711